MapMan bin: Protein modification > phosphorylation > TKL protein kinase superfamily > LRR-VI protein kinase families > protein kinase (LRR-VI-2)
Species: Malus domestica
Database: MapMan bin assignment (PLAZA 5.0)
Identifier: 18.4.1.6.2
Parent bin: Protein modification > phosphorylation > TKL protein kinase superfamily > LRR-VI protein kinase families

Genes assigned to this bin (7):
MD06G1079300 MD10G1278700 MD11G1066000 MD01G1156900 MD14G1101900 MD03G1062400 MD05G1299200
